Target: Adm
Organism: Mus musculus (translated from human by orthology)
Evidence: text mining, prediction, high-throughput screens or automatic expansion of pathway diagrams; not curated as such by hand
Identifier: P97297
Protein name: Pro-adrenomedullin

Text-mined or predicted regulation:
Myc (Myc proto-oncogene protein) induces transcription of Adm [ExTRI, GEREDB; PMID 15192039, 9973255]
Klf15 (Krueppel-like factor 15) induces transcription of Adm [ExTRI; PMID 19094967]
Klf2 (Krueppel-like factor 2) induces transcription of Adm [GEREDB; PMID 16049344]
Lhx2 (LIM/homeobox protein Lhx2) induces transcription of Adm [ExTRI; PMID 18097042]
Nr3c1 (Glucocorticoid receptor) induces transcription of Adm [GEREDB; PMID 7895664]
Sp1 induces transcription of Adm [ExTRI; PMID 17719138]
Spic (Transcription factor Spi-C) induces transcription of Adm [ExTRI; PMID 8388865]
Transcription factors without a cited paper, each regulates transcription of Adm: Batf, Jund, Taf7 [ENCODE-proximal]; Cebpa, Ctcf, E2f4, Egr1, Foxa1, Gata2, Hnf4a, Mitf, Sox2, Stat1 [PAZAR, DoRothEA confidence D]; Max, Nfya, Nfyb, Tal1, Usf1 [ENCODE-distal]; Tgif2 [ReMap, DoRothEA confidence D]